Organism: Corynebacterium doosanense CAU 212 = DSM 45436. Proteins placed by automatic annotation (unreviewed entries).

Sub-pathway: L-homocysteine from S-adenosyl-L-homocysteine
Step 1 of 1: adenosylhomocysteinase (EC 3.13.2.1). Genes: ahcY (CDOO_03650, A0A097IEA8)
  S-adenosyl-L-homocysteine + H2O = L-homocysteine + adenosine [RHEA:21708]

Pathway: L-homocysteine biosynthesis (amino-acid biosynthesis) in Corynebacterium doosanense CAU 212 = DSM 45436.
